Organism: Thiosulfatimonas sediminis aks77, genome GCF_011398355.1 (Gammaproteobacteria); 2 of 3 orthologous groups of one pathway present.

- LipA, Lipoate synthase (COG0320; EC 2.8.1.8): HRR27_RS03815 (WP_173271068.1, 346 aa)
- LipB, Lipoate-protein ligase B (COG0321; EC 2.3.1.181): HRR27_RS03820 (WP_173274239.1, 216 aa)
Not found in this genome: LplA (COG0095)

Pathway or system: Lipoate biosynthesis.
